A KEGG organism pathway
Organism: Adhaeribacter radiodurans (Prokaryotes > Bacteria > Bacteroidota > Adhaeribacter)
Genes are placed on KEGG's reference pathway by orthology. The organism may not use every step.

[Reactions]
  epsilon-Caprolactone => 6-Hydroxyhexanoic acid. epsilon-Caprolactone + H2O <=> 6-Hydroxyhexanoic acid (R03751, EC 3.1.1.17). Catalysed by gluconolactonase: HUW48_03410, HUW48_06260, HUW48_16980, HUW48_17070.
  5-Carboxy-2-pentenoyl-CoA => (3S)-3-Hydroxyadipyl-CoA. 5-Carboxy-2-pentenoyl-CoA + H2O <=> (3S)-3-Hydroxyadipyl-CoA (R06942, EC 4.2.1.17). Catalysed by enoyl-CoA hydratase: HUW48_07770.

Name of this pathway: Caprolactam degradation - Adhaeribacter radiodurans
KEGG pathway add00930
Class: Metabolism > Xenobiotics biodegradation and metabolism
